L-isoleucine biosynthesis in Streptomyces triticirhizae

Class: Amino-acid biosynthesis. Proteins placed by automatic annotation (unreviewed entries).

Sub-pathway: 2-oxobutanoate from pyruvate
Step 1 of 3: (R)-citramalate synthase (EC 2.3.3.21). Genes: EBN88_25115 (A0A3M2L435)
  pyruvate + acetyl-CoA + H2O = (3R)-citramalate + CoA + H(+) [RHEA:19045]

Sub-pathway: L-isoleucine from 2-oxobutanoate
Step 1 of 4: acetolactate synthase (EC 2.2.1.6). Genes: ilvN (EBN88_09625, A0A3M2LXS2), EBN88_09630 (A0A3M2LYF6)
  2 pyruvate + H(+) = (2S)-2-acetolactate + CO2 [RHEA:25249]
Step 2 of 4: ketol-acid reductoisomerase (NADP(+)) (EC 1.1.1.86); ketol-acid reductoisomerase [NAD(P)(+)] (EC 1.1.1.383). Genes: ilvC (EBN88_09620, A0A3M2LZ82)
  (2R)-2,3-dihydroxy-3-methylbutanoate + NADP(+) = (2S)-2-acetolactate + NADPH + H(+) [RHEA:22068]
  (2R,3R)-2,3-dihydroxy-3-methylpentanoate + NADP(+) = (S)-2-ethyl-2-hydroxy-3-oxobutanoate + NADPH + H(+) [RHEA:13493]
Step 3 of 4: dihydroxy-acid dehydratase (EC 4.2.1.9). Genes: ilvD (EBN88_26645, A0A3M2L0J2)
  (2R,3R)-2,3-dihydroxy-3-methylpentanoate = (S)-3-methyl-2-oxopentanoate + H2O [RHEA:27694]
  (2R)-2,3-dihydroxy-3-methylbutanoate = 3-methyl-2-oxobutanoate + H2O [RHEA:24809]
Step 4 of 4: branched-chain-amino-acid transaminase (EC 2.6.1.42). Genes: ilvE (EBN88_21520, A0A3M2LH74)
  L-isoleucine + 2-oxoglutarate = (S)-3-methyl-2-oxopentanoate + L-glutamate [RHEA:24801]
  L-valine + 2-oxoglutarate = 3-methyl-2-oxobutanoate + L-glutamate [RHEA:24813]
  L-leucine + 2-oxoglutarate = 4-methyl-2-oxopentanoate + L-glutamate [RHEA:18321]
Step 4 of 4: branched-chain-amino-acid transaminase (EC 2.6.1.42). Genes: EBN88_25125 (A0A3M2L511)
  L-valine + 2-oxoglutarate = 3-methyl-2-oxobutanoate + L-glutamate [RHEA:24813]
  L-leucine + 2-oxoglutarate = 4-methyl-2-oxopentanoate + L-glutamate [RHEA:18321]
  L-isoleucine + 2-oxoglutarate = (S)-3-methyl-2-oxopentanoate + L-glutamate [RHEA:24801]
